L-phenylalanine biosynthesis in Komagataeibacter saccharivorans

Class: Amino-acid biosynthesis. Proteins placed by automatic annotation (unreviewed entries).

Sub-pathway: phenylpyruvate from prephenate
Step 1 of 1: prephenate dehydratase (EC 4.2.1.51). Genes: pheA (CD178_02412, A0A347WE67)
  prephenate + H(+) = 3-phenylpyruvate + CO2 + H2O [RHEA:21648]
